# RNA processing > pre-mRNA splicing > U2-type-intron-specific major spliceosome > U5 small nuclear ribonucleoprotein particle (snRNP) > protein factor (PRPF6/PRP1/STA1)

Organism: Avicennia marina
Source: MapMan bin assignment (PLAZA 5.0)

Genes assigned to this bin (1):
- MSTRG.14206

Identifier: 16.2.1.4.5
Parent bin: RNA processing > pre-mRNA splicing > U2-type-intron-specific major spliceosome > U5 small nuclear ribonucleoprotein particle (snRNP)
